Glycosylphosphatidylinositol-anchor biosynthesis in Prunella himalayana

Class: Glycolipid biosynthesis. Proteins placed by automatic annotation (unreviewed entries).

Member: phosphatidylinositol N-acetylglucosaminyltransferase (EC 2.4.1.198). Genes: Piga (PRUHIM_R08241, A0A7K5R0Y2)
  a 1,2-diacyl-sn-glycero-3-phospho-(1D-myo-inositol) + UDP-N-acetyl-alpha-D-glucosamine = a 6-(N-acetyl-alpha-D-glucosaminyl)-1-(1,2-diacyl-sn-glycero-3-phospho)-1D-myo-inositol + UDP + H(+) [RHEA:14789]
Other members. Genes: Pigm (PRUHIM_R07739, A0A7K5QAI1), Pign (PRUHIM_R01115, A0A7K5QK53), Pigs (PRUHIM_R01517, A0A7K5QKB8), Pigl (PRUHIM_R13331, A0A7K5QKJ6), Pigh (PRUHIM_R10806, A0A7K5QKZ8), Pigo (PRUHIM_R14061, A0A7K5QPF5), Pigf (PRUHIM_R02183, A0A7K5QRV3), Pigu (PRUHIM_R00684, A0A7K5QVJ5), Pigc (PRUHIM_R09729, A0A7K5QVW3), Pigk (PRUHIM_R05147, A0A7K5QWT0), Pigw (PRUHIM_R02363, A0A7K5QXS7), Pigv (PRUHIM_R04499, A0A7K5QXW9), Pigx (PRUHIM_R05975, A0A7K5QZJ1)
